A KEGG organism pathway
Organism: Roseinatronobacter bogoriensis subsp. barguzinensis (Prokaryotes > Bacteria > Alphaproteobacteria > Roseinatronobacter)
Projected from a reference pathway through KEGG orthologs, so not all of it need apply to this organism.

Reaction sequence 1 (genes listed for only part of it):
1) D-Galactose <=> alpha-D-Galactose (R10619, EC 5.1.3.3). Catalysed by aldose 1-epimerase: BG454_16945, BG454_13735.
2) alpha-D-Galactose => alpha-D-Galactose 1-phosphate. Reaction R01092. No gene is listed for this step.
3) alpha-D-Galactose 1-phosphate + UDP-glucose <=> UDP-alpha-D-galactose + D-Glucose 1-phosphate. Reaction R00955. No gene is listed for this step.
4) UDP-alpha-D-galactose <=> UDP-glucose. UDP-glucose <=> UDP-alpha-D-galactose (R00291, EC 5.1.3.2). Catalysed by UDP-glucose 4-epimerase: galE (BG454_18225), BG454_17640.

Further reactions:
D-Galactonate => 2-Dehydro-3-deoxy-D-galactonate. D-Galactonate <=> 2-Dehydro-3-deoxy-D-galactonate + H2O (R03033, EC 4.2.1.6). Catalysed by galactonate dehydratase: BG454_17950.
2-Dehydro-3-deoxy-D-galactonate => 2-Dehydro-3-deoxy-6-phospho-D-galactonate. ATP + 2-Dehydro-3-deoxy-D-galactonate <=> ADP + 2-Dehydro-3-deoxy-6-phospho-D-galactonate (R03387, EC 2.7.1.58). Catalysed by 2-dehydro-3-deoxygalactonokinase: BG454_01550.
Galactitol => D-Tagatose. Galactitol + NAD+ <=> D-Tagatose + NADH + H+ (R02928, EC 1.1.1.16). Catalysed by galactitol 2-dehydrogenase / sorbitol dehydrogenase: BG454_17795.
D-Tagatose 6-phosphate <=> D-Tagatose 1,6-bisphosphate. D-Tagatose 6-phosphate + ATP <=> D-Tagatose 1,6-bisphosphate + ADP (R03236, EC 2.7.1.11). Catalysed by 6-phosphofructokinase 2: BG454_08385.
D-Tagatose 6-phosphate <=> D-Tagatose 1,6-bisphosphate. CTP + D-Tagatose 6-phosphate <=> CDP + D-Tagatose 1,6-bisphosphate (R03237, EC 2.7.1.11). Catalysed by 6-phosphofructokinase 2: BG454_08385.
D-Tagatose 6-phosphate <=> D-Tagatose 1,6-bisphosphate. UTP + D-Tagatose 6-phosphate <=> UDP + D-Tagatose 1,6-bisphosphate (R03238, EC 2.7.1.11). Catalysed by 6-phosphofructokinase 2: BG454_08385.
D-Tagatose 6-phosphate <=> D-Tagatose 1,6-bisphosphate. ITP + D-Tagatose 6-phosphate <=> IDP + D-Tagatose 1,6-bisphosphate (R03239, EC 2.7.1.11). Catalysed by 6-phosphofructokinase 2: BG454_08385.
alpha-D-Glucose <=> alpha-D-Glucose 6-phosphate. ATP + alpha-D-Glucose <=> ADP + alpha-D-Glucose 6-phosphate (R01786, EC 2.7.1.2). Catalysed by glucokinase: BG454_17215.
Sucrose => D-Glucose + D-Fructose. Sucrose + H2O <=> D-Fructose + D-Glucose (R00801, EC 3.2.1.20). Catalysed by alpha-glucosidase: BG454_17185.
D-Glucose 1-phosphate <=> UDP-glucose. UTP + D-Glucose 1-phosphate <=> Diphosphate + UDP-glucose (R00289, EC 2.7.7.9). Catalysed by UTP--glucose-1-phosphate uridylyltransferase: galU (BG454_08625), galU (BG454_18220), galU (BG454_10640), BG454_15880.
D-Glucose 1-phosphate <=> alpha-D-Glucose 6-phosphate (R00959, EC 5.4.2.2). Catalysed by phosphoglucomutase: BG454_11020.

Compounds on the reference map, across all species:
UDP-glucose; D-Glucose; UDP-alpha-D-galactose; D-Fructose 6-phosphate; Sucrose; D-Fructose; D-Glucose 1-phosphate; Glycerone phosphate; Glycerol; D-Glyceraldehyde 3-phosphate; D-Galactose; myo-Inositol; D-Mannose; Lactose; alpha-D-Glucose; alpha-D-Galactose 1-phosphate; Raffinose; D-Glyceraldehyde; alpha-D-Glucose 6-phosphate; D-Sorbitol; D-Tagatose; D-Galactonate; alpha-D-Galactose; D-Tagatose 6-phosphate; D-Galactose 6-phosphate; N-Acetyl-D-galactosamine; 2-Dehydro-3-deoxy-D-galactonate; alpha-D-Galactosyl-(1->3)-1D-myo-inositol; 2-Dehydro-3-deoxy-6-phospho-D-galactonate; Stachyose; Galactitol; D-Galactosamine; D-Galactono-1,5-lactone; D-Galactono-1,4-lactone; UDP-alpha-D-galactofuranose; D-Tagatose 1,6-bisphosphate; Lactose 6'-phosphate; Melibiitol; Epimelibiose; 3-beta-D-Galactosyl-sn-glycerol; Melibiose; D-Gal alpha 1->6D-Gal alpha 1->6D-Glucose; Galactan; Galactitol 1-phosphate; N-Acetyl-D-galactosamine 6-phosphate; D-Galactosamine 6-phosphate

Name of this pathway: Galactose metabolism - Roseinatronobacter bogoriensis subsp. barguzinensis
KEGG pathway rbg00052
Class: Metabolism > Carbohydrate metabolism

Related pathways:
Glycolysis / Gluconeogenesis; Pentose phosphate pathway; Pentose and glucuronate interconversions; Fructose and mannose metabolism; Amino sugar and nucleotide sugar metabolism
